Organism: Callithrix jacchus

Receptors in cell-cell communication lists:
- ITGA2: listed by ConnectomeDB2025; inferred from the human pair; PMID 9281592
- ITGB1: listed by ConnectomeDB2025; inferred from the human pair; PMID 9281592

Ligand: CHAD